# KEGG_LARGE_SUBUNIT_RIBOSOMAL_PROTEIN_L27AE

Organism: Populus trichocarpa
Source: PlantGSEA

large subunit ribosomal protein L27Ae

Genes (1):
Potri.016G069000
